IMP biosynthesis via salvage pathway in Cruoricaptor ignavus

Class: Purine metabolism. Proteins placed by automatic annotation (unreviewed entries).

Sub-pathway: IMP from hypoxanthine
Step 1 of 1: hypoxanthine phosphoribosyltransferase (EC 2.4.2.8). Genes: SAMN05443429_10931 (A0A1M6GJ54)
  IMP + diphosphate = hypoxanthine + 5-phospho-alpha-D-ribose 1-diphosphate [RHEA:17973]
  GMP + diphosphate = guanine + 5-phospho-alpha-D-ribose 1-diphosphate [RHEA:25424]
